Lysine metabolism in Nitrospira sp.
Subsystem of Nitrospira sp. isolate NOB03 (Dengtongchu/Genome-metabolic-model), a genome-scale metabolic model of Nitrospira sp.. It holds 11 reactions and 4 genes.
The model file names no subsystems; reactions are grouped by the subsystem or pathway that their identifiers have in BiGG, VMH, KEGG or MetaCyc, so a group may be only a fragment of its pathway.

- L 2 Aminoadipate 6 semialdehyde + H2O + NAD+ => L 2 Aminoadipate + 2 H+ + NADH in the cytosol. L-aminoadipate-semialdehyde dehydrogenase (NADH) (EC 1.2.1.31), encoded by MEX5217850_1.
- 2 Oxoadipate + L-Glutamate <=> L 2 Aminoadipate + 2-Oxoglutarate in the cytosol. 2 aminoadipate transaminase (EC 2.6.1.39), no gene assigned.
- 5-Aminopentanoate + 2-Oxoglutarate <=> L-Glutamate + 5-Oxopentanoate in the cytosol. 5-aminopentanoate:2-oxoglutarate aminotransferase (EC 2.6.1.48), no gene assigned.
- H2O + NAD+ + 5-Oxopentanoate <=> Glutarate + 2 H+ + NADH in the cytosol. Glutarate-semialdehyde:NAD+ oxidoreductase (EC 1.2.1.20), no gene assigned.
- ATP + CoA + Glutarate => ADP + Glutaryl-CoA mitochondria + Phosphate in the cytosol. Glutaryl-CoA synthetase (EC 6.2.1.6), encoded by MEX5219022_1.
- S-Glutaryldihydrolipoamide + CoA <=> Dihydrolipoamide + Glutaryl-CoA mitochondria in the cytosol. Glutaryl CoAdihydrolipoamide S succinyltransferase (EC 2.3.1.61), encoded by MEX5219542_1 or MEX5219543_1.
- FAD + Glutaryl-CoA mitochondria + H+ => Crotonoyl-CoA + CO2 + FADH2 in the cytosol. Glutaryl-CoA dehydrogenase (citosol) (EC 1.3.8.6, 1.3.99.7), no gene assigned.
- 1,5-Diaminopentane + 2-Oxoglutarate => L-Glutamate + H2O + H+ + Piperideine in the cytosol. Cadaverine aminotranferase, no gene assigned.
- 2 H2O + NAD+ + Piperideine => 5-Aminopentanoate + H+ + NADH in the cytosol. Piperideine dehydrogenase (EC 1.5.1), no gene assigned.
- L-Lysine <=> D-Lysine in the cytosol. Lysine racemase (EC 5.1.1.5, 5.1.1.9), no gene assigned.
- 2 Oxoadipate + H+ + Lipoamide => S-Glutaryldihydrolipoamide + CO2 in the cytosol. 2 Oxoadipatelipoamde 2 oxidoreductase decarboxylating and acceptor succinylating (EC 1.2.4.2), encoded by MEX5219542_1.

Genes: MEX5217850_1, MEX5219022_1, MEX5219542_1, MEX5219543_1